Circadian rhythm - plant - Argentina anserina (silverweed cinquefoil)
KEGG pathway aans04712
Organism: Argentina anserina (silverweed cinquefoil) (Eukaryotes > Plants > Eudicots > Rose family)
Projected from a reference pathway through KEGG orthologs, so not all of it need apply to this organism.
Only part of this genome's gene assignments is listed here.
Class: Organismal Systems > Environmental adaptation

## Interactions and regulation (reference wiring, genes placed by orthology)
* Key: -> activation, -| inhibition, => induced expression, =| repressed expression, --- binding, -+- dissociation, ..> indirect effect, -/- lost interaction, ... state change.
* 126790359 [PHYB] ... 126790359 [PHYB]
* the complex of 126790359 [PHYB] + 126797639 [PIF3] => 126803390 [LHY]
* 126803390 [LHY] =| 126793259 [TOC1]; 126790418 [TCP21]
* 126793259 [TOC1] -| 126790418 [TCP21]
* 126793259 [TOC1] =| 126784507 [GI]
* 126797639 [PIF3] --- 126790359 [PHYB]
* 126798353 [PRR7] =| 126803390 [LHY]
* 126801484 [PRR5] =| 126803390 [LHY]
* 126799347 [PHYA] ... 126799347 [PHYA]
* 126797639 [PIF3] --- 126799347 [PHYA]
* 126794387 [CRY1]/126790573 [CRY2] -| 126795163 [SPA1_2]/126789140 [SPA3_4]
* 126795819 [PAP1] => 126802910 [CHS]
* 126784507 [GI] -> the complex of 126792970 [FKF1] + 126784507 [GI]; the complex of 126791040 [ZTL] + 126784507 [GI]
* 126784507 [GI] => 126798905 [CO]
* the complex of 126791040 [ZTL] + 126784507 [GI] -| 126793259 [TOC1] (ubiquitination)

## Genes
* 126802910: polyketide synthase 1-like [K00660; EC 2.3.1.74]
* 126791040: clock-associated PAS protein ZTL [K12115]
* 126792970: flavin-binding kelch repeat F-box protein 1 [K12116]
* 126794387: cryptochrome 1 [K12118]
* 126790573: cryptochrome 2 [K12119]
* 126799347: phytochrome A [K12120]
* 126790359: phytochrome B [K12121]
* 126784507: GIGANTEA [K12124]
* 126797639: phytochrome-interacting factor 3 [K12126]
* 126793259: pseudo-response regulator 1 [K12127]
* 126798353: pseudo-response regulator 7 [K12129]
* 126801484: two-component response regulator-like APRR5 [K12130]
* 126803390: MYB-related transcription factor LHY [K12133]
* 126798905: zinc finger protein CONSTANS [K12135]
* 126795819: transcription factor MYB75 [K16166]
* 126790418: transcription factor TCP21 (protein CCA1 HIKING EXPEDITION) [K16221]
* 126795163: protein SPA1-RELATED 2 isoform X1 [K16240]
* 126789140: protein SPA1-related 3/4 [K26557]
